L-fucose degradation in Bacteroides cellulosilyticus CL02T12C19

Class: Carbohydrate degradation. Proteins placed by automatic annotation (unreviewed entries).

Sub-pathway: L-lactaldehyde and glycerone phosphate from L-fucose
Step 1 of 3: L-fucose isomerase (EC 5.3.1.25). Genes: fucI (HMPREF1062_04565, I8VIJ0)
  L-fucose = L-fuculose [RHEA:17233]
